Pathway: Nucleotide excision repair - Bifidobacterium scardovii
KEGG pathway bsca03420
Organism: Bifidobacterium scardovii (Prokaryotes > Bacteria > Actinomycetota > Bifidobacterium)
Projected from a reference pathway through KEGG orthologs, so not all of it need apply to this organism.
Class: Genetic Information Processing > Replication and repair

Nucleotide excision repair (NER) is a mechanism to recognize and repair bulky DNA damage caused by compounds, environmental carcinogens, and exposure to UV-light. In humans hereditary defects in the NER pathway are linked to at least three diseases: xeroderma pigmentosum (XP), Cockayne syndrome (CS), and trichothiodystrophy (TTD). The repair of damaged DNA involves at least 30 polypeptides within two different sub-pathways of NER known as transcription-coupled repair (TCR-NER) and global genome repair (GGR-NER). TCR refers to the expedited repair of lesions located in the actively transcribed strand of genes by RNA polymerase II (RNAP II). In GGR-NER the first step of damage recognition involves XPC-hHR23B complex together with XPE complex (in prokaryotes, uvrAB complex). The following steps of GGR-NER and TCR-NER are similar.

Genes
* BBSC_1439: transcription-repair coupling factor [K03723; EC 5.6.2.4]
* BBSC_0835: excinuclease subunit A [K03701]
* BBSC_1350: excinuclease ABC subunit A [K03701]
* BBSC_1402: excinuclease ABC subunit B [K03702]
* BBSC_1349: excinuclease ABC subunit C [K03703]
* BBSC_0962: putative DNA helicase II [K03657; EC 5.6.2.4]
* BBSC_1181: ATP-dependent DNA helicase PcrA [K03657; EC 5.6.2.4]
* BBSC_2053: conserved hypothetical protein [K03657; EC 5.6.2.4]
* BBSC_1063: NAD-dependent DNA ligase LigA [K01972; EC 6.5.1.2]
